A KEGG organism pathway
Organism: Flavobacterium branchiophilum (Prokaryotes > Bacteria > Bacteroidota > Flavobacterium)
Derived from the reference map by orthology, which does not show that the pathway is active here.
Only part of this genome's gene assignments is listed here.

Reaction sequence 1
(1) Pyruvate + Thiamin diphosphate => 2-(alpha-Hydroxyethyl)thiamine diphosphate. Pyruvate + Thiamin diphosphate <=> 2-(alpha-Hydroxyethyl)thiamine diphosphate + CO2 (R00014, EC 1.2.4.1). Catalysed by pyruvate dehydrogenase E1 component subunit alpha: pdhA (FBFL15_2399); pyruvate dehydrogenase E1 component subunit beta: pdhB (FBFL15_0585).
(2) 2-(alpha-Hydroxyethyl)thiamine diphosphate + Enzyme N6-(lipoyl)lysine <=> [Dihydrolipoyllysine-residue acetyltransferase] S-acetyldihydrolipoyllysine + Thiamin diphosphate (R03270, EC 1.2.4.1). Catalysed by pyruvate dehydrogenase E1 component subunit alpha: pdhA; pyruvate dehydrogenase E1 component subunit beta: pdhB.
(3) [Dihydrolipoyllysine-residue acetyltransferase] S-acetyldihydrolipoyllysine => Acetyl-CoA + Enzyme N6-(dihydrolipoyl)lysine. Acetyl-CoA + Enzyme N6-(dihydrolipoyl)lysine <=> CoA + [Dihydrolipoyllysine-residue acetyltransferase] S-acetyldihydrolipoyllysine (R02569, EC 2.3.1.12). Catalysed by pyruvate dehydrogenase E2 component (dihydrolipoyllysine-residue acetyltransferase): pdhC (FBFL15_2398).
* Alternative to steps 1-3: Pyruvate => Acetyl-CoA. Pyruvate + CoA + NAD+ <=> Acetyl-CoA + CO2 + NADH + H+ (R00209, EC 1.2.1.104). Catalysed by pyruvate dehydrogenase E1 component subunit alpha: pdhA; pyruvate dehydrogenase E1 component subunit beta: pdhB; dihydrolipoyl dehydrogenase: lpdA2 (FBFL15_1151), lpdA1 (FBFL15_1573); pyruvate dehydrogenase E2 component (dihydrolipoyllysine-residue acetyltransferase): pdhC.
(4) Enzyme N6-(dihydrolipoyl)lysine <=> Enzyme N6-(lipoyl)lysine. Enzyme N6-(dihydrolipoyl)lysine + NAD+ <=> Enzyme N6-(lipoyl)lysine + NADH + H+ (R07618, EC 1.8.1.4). Catalysed by dihydrolipoyl dehydrogenase: lpdA2, lpdA1.

Reaction sequence 2
(1) Octanoyl-[acp] => [Lipoyl-carrier protein E2]-N6-octanoyl-L-lysine. Octanoyl-[acp] + Lipoyl-carrier protein E2 <=> [Lipoyl-carrier protein E2]-N6-octanoyl-L-lysine + Acyl-carrier protein (R12427, EC 2.3.1.181). Catalysed by lipoyl(octanoyl) transferase: lipB (FBFL15_2419).
(2) [Lipoyl-carrier protein E2]-N6-octanoyl-L-lysine => Enzyme N6-(dihydrolipoyl)lysine. [Lipoyl-carrier protein E2]-N6-octanoyl-L-lysine + [Fe-S] cluster scaffold protein carrying a [4Fe-4S]2+ cluster + 2 S-Adenosyl-L-methionine + 2 Reduced [2Fe-2S] ferredoxin + 8 H+ <=> Enzyme N6-(dihydrolipoyl)lysine + [Fe-S] cluster scaffold protein + 2 Hydrogen sulfide + 4 Fe2+ + 2 L-Methionine + 2 5'-Deoxyadenosine + 2 Oxidized [2Fe-2S] ferredoxin (R12423, EC 2.8.1.8). Catalysed by lipoyl synthase: lipA (FBFL15_2149).
(3) From the substrate of step 1: Octanoyl-[acp] => [Glycine cleavage system H]-N6-octanoyl-L-lysine. Octanoyl-[acp] + Glycine cleavage system H <=> [Glycine cleavage system H]-N6-octanoyl-L-lysine + Acyl-carrier protein (R12428, EC 2.3.1.181). Catalysed by lipoyl(octanoyl) transferase: lipB.
(4) [Glycine cleavage system H]-N6-octanoyl-L-lysine => Dihydrolipoylprotein. [Glycine cleavage system H]-N6-octanoyl-L-lysine + [Fe-S] cluster scaffold protein carrying a [4Fe-4S]2+ cluster + 2 S-Adenosyl-L-methionine + 2 Reduced [2Fe-2S] ferredoxin + 8 H+ <=> Dihydrolipoylprotein + [Fe-S] cluster scaffold protein + 2 Hydrogen sulfide + 4 Fe2+ + 2 L-Methionine + 2 5'-Deoxyadenosine + 2 Oxidized [2Fe-2S] ferredoxin (R12424, EC 2.8.1.8). Catalysed by lipoyl synthase: lipA.

Reaction sequence 3
(1) Glycine + Lipoylprotein <=> [Protein]-S8-aminomethyldihydrolipoyllysine + CO2 (R03425, EC 1.4.4.2). Catalysed by glycine cleavage system P protein (glycine dehydrogenase): gcvP (FBFL15_1383).
(2) [Protein]-S8-aminomethyldihydrolipoyllysine + Tetrahydrofolate <=> Dihydrolipoylprotein + 5,10-Methylenetetrahydrofolate + Ammonia (R04125, EC 2.1.2.10). Catalysed by glycine cleavage system T protein (aminomethyltransferase): gcvT (FBFL15_1779).
(3) Dihydrolipoylprotein <=> Lipoylprotein. Dihydrolipoylprotein + NAD+ <=> Lipoylprotein + NADH + H+ (R03815, EC 1.8.1.4). Catalysed by dihydrolipoyl dehydrogenase: lpdA2, lpdA1.
(4) From the substrate of step 2: Glycine + Tetrahydrofolate => Ammonia + 5,10-Methylenetetrahydrofolate. Glycine + Tetrahydrofolate + NAD+ <=> 5,10-Methylenetetrahydrofolate + Ammonia + CO2 + NADH + H+ (R01221, EC 1.4.1.27). Catalysed by glycine cleavage system P protein (glycine dehydrogenase): gcvP; dihydrolipoyl dehydrogenase: lpdA2, lpdA1; glycine cleavage system T protein (aminomethyltransferase): gcvT; glycine cleavage system H protein: gcvH (FBFL15_1026).

Further reactions
* 2-Oxoglutarate + Thiamin diphosphate => 3-Carboxy-1-hydroxypropyl-ThPP. 2-Oxoglutarate + Thiamin diphosphate <=> 3-Carboxy-1-hydroxypropyl-ThPP + CO2 (R00621, EC 1.2.4.2). Catalysed by 2-oxoglutarate dehydrogenase E1 component: sucA (FBFL15_0303).
* 3-Carboxy-1-hydroxypropyl-ThPP + Enzyme N6-(lipoyl)lysine <=> [Dihydrolipoyllysine-residue succinyltransferase] S-succinyldihydrolipoyllysine + Thiamin diphosphate (R03316, EC 1.2.4.2). Catalysed by 2-oxoglutarate dehydrogenase E1 component: sucA.
* Links Thiamin diphosphate + 3-Methyl-2-oxobutanoic acid and 2-Methyl-1-hydroxypropyl-ThPP. 3-Methyl-2-oxobutanoic acid + Thiamin diphosphate <=> 2-Methyl-1-hydroxypropyl-ThPP + CO2 (R07599, EC 1.2.4.4). Catalysed by 2-oxoisovalerate dehydrogenase E1 component: FBFL15_1498, bfmBA (FBFL15_2160).
* Links 2-Methyl-1-hydroxypropyl-ThPP + Enzyme N6-(lipoyl)lysine and Thiamin diphosphate + [Dihydrolipoyllysine-residue (2-methylpropanoyl)transferase] S-(2-methylpropanoyl)dihydrolipoyllysine. 2-Methyl-1-hydroxypropyl-ThPP + Enzyme N6-(lipoyl)lysine <=> [Dihydrolipoyllysine-residue (2-methylpropanoyl)transferase] S-(2-methylpropanoyl)dihydrolipoyllysine + Thiamin diphosphate (R07600, EC 1.2.4.4). Catalysed by 2-oxoisovalerate dehydrogenase E1 component: FBFL15_1498, bfmBA.
* Links Thiamin diphosphate + 4-Methyl-2-oxopentanoate and 3-Methyl-1-hydroxybutyl-ThPP. 4-Methyl-2-oxopentanoate + Thiamin diphosphate <=> 3-Methyl-1-hydroxybutyl-ThPP + CO2 (R07601, EC 1.2.4.4). Catalysed by 2-oxoisovalerate dehydrogenase E1 component: FBFL15_1498, bfmBA.
* Links 3-Methyl-1-hydroxybutyl-ThPP + Enzyme N6-(lipoyl)lysine and Thiamin diphosphate + [Dihydrolipoyllysine-residue (2-methylpropanoyl)transferase] S-(3-methylbutanoyl)dihydrolipoyllysine. 3-Methyl-1-hydroxybutyl-ThPP + Enzyme N6-(lipoyl)lysine <=> [Dihydrolipoyllysine-residue (2-methylpropanoyl)transferase] S-(3-methylbutanoyl)dihydrolipoyllysine + Thiamin diphosphate (R07602, EC 1.2.4.4). Catalysed by 2-oxoisovalerate dehydrogenase E1 component: FBFL15_1498, bfmBA.
* Links Thiamin diphosphate + (S)-3-Methyl-2-oxopentanoic acid and 2-Methyl-1-hydroxybutyl-ThPP. (S)-3-Methyl-2-oxopentanoic acid + Thiamin diphosphate <=> 2-Methyl-1-hydroxybutyl-ThPP + CO2 (R07603, EC 1.2.4.4). Catalysed by 2-oxoisovalerate dehydrogenase E1 component: FBFL15_1498, bfmBA.
* Links 2-Methyl-1-hydroxybutyl-ThPP + Enzyme N6-(lipoyl)lysine and Thiamin diphosphate + [Dihydrolipoyllysine-residue (2-methylpropanoyl)transferase] S-(2-methylbutanoyl)dihydrolipoyllysine. 2-Methyl-1-hydroxybutyl-ThPP + Enzyme N6-(lipoyl)lysine <=> [Dihydrolipoyllysine-residue (2-methylpropanoyl)transferase] S-(2-methylbutanoyl)dihydrolipoyllysine + Thiamin diphosphate (R07604, EC 1.2.4.4). Catalysed by 2-oxoisovalerate dehydrogenase E1 component: FBFL15_1498, bfmBA.
* [Dihydrolipoyllysine-residue succinyltransferase] S-glutaryldihydrolipoyllysine => Enzyme N6-(dihydrolipoyl)lysine + Glutaryl-CoA. Glutaryl-CoA + Enzyme N6-(dihydrolipoyl)lysine <=> CoA + [Dihydrolipoyllysine-residue succinyltransferase] S-glutaryldihydrolipoyllysine (R02571, EC 2.3.1.61). Catalysed by 2-oxoglutarate dehydrogenase E2 component (dihydrolipoamide succinyltransferase): sucB (FBFL15_0304), bfmBB (FBFL15_1268).
* [Dihydrolipoyllysine-residue succinyltransferase] S-succinyldihydrolipoyllysine => Succinyl-CoA + Enzyme N6-(dihydrolipoyl)lysine. Succinyl-CoA + Enzyme N6-(dihydrolipoyl)lysine <=> CoA + [Dihydrolipoyllysine-residue succinyltransferase] S-succinyldihydrolipoyllysine (R02570, EC 2.3.1.61). Catalysed by 2-oxoglutarate dehydrogenase E2 component (dihydrolipoamide succinyltransferase): sucB, bfmBB.

The pathway described above: Lipoic acid metabolism - Flavobacterium branchiophilum
KEGG pathway fbr00785
Class: Metabolism > Metabolism of cofactors and vitamins

Modules complete in this genome
* Glycine cleavage system (M00621)
* Pyruvate oxidation, pyruvate => acetyl-CoA (M00307)
* Lipoic acid biosynthesis, plants and bacteria, octanoyl-ACP => dihydrolipoyl-E2/H (M00881)
